Pathway: Porphyrin metabolism - Enterococcus avium
KEGG pathway eav00860
Organism: Enterococcus avium (Prokaryotes > Bacteria > Bacilli > Enterococcus)
Derived from the reference map by orthology, which does not show that the pathway is active here.
Class: Metabolism > Metabolism of cofactors and vitamins

Porphyrins are a group of chemical compounds with the backbone ring structure consisting of four linked pyrrole units. Metal complexes of porphyrins, as well as those of corrinoids with the one-carbon shorter ring structure, play important biological roles. They include iron-containing heme, magnesium-containing chlorophyll, nickel-containing coenzyme F430 and cobalt-containing cobamide (such as vitamin B12 coenzyme) as shown in this map.

## Cobalamin biosynthesis, anaerobic, uroporphyrinogen III => sirohydrochlorin => cobyrinate a,c-diamide (module M00924, complete in this genome)
1. Uroporphyrinogen III => Precorrin 2. 2 S-Adenosyl-L-methionine + Uroporphyrinogen III <=> 2 S-Adenosyl-L-homocysteine + Precorrin 2 (R03194, EC 2.1.1.107). Catalysed by uroporphyrinogen III methyltransferase / synthase: cobA (EH197_13990).
2. Precorrin 2 => Sirohydrochlorin. Precorrin 2 + NAD+ <=> Sirohydrochlorin + NADH + H+ (R03947, EC 1.3.1.76). Catalysed by precorrin-2 dehydrogenase: EH197_13915.
3. Sirohydrochlorin => Cobalt-sirohydrochlorin. Sirohydrochlorin + Cobalt ion <=> Cobalt-sirohydrochlorin + 2 H+ (R05807, EC 4.99.1.3). Catalysed by sirohydrochlorin cobaltochelatase: EH197_13995.
4. Cobalt-sirohydrochlorin => Cobalt-factor III. Cobalt-sirohydrochlorin + S-Adenosyl-L-methionine <=> Cobalt-factor III + S-Adenosyl-L-homocysteine (R05808, EC 2.1.1.151). Catalysed by precorrin-2/cobalt-factor-2 C20-methyltransferase: EH197_14000.
5. Cobalt-factor III => Cobalt-precorrin 4. S-Adenosyl-L-methionine + Cobalt-factor III + Reduced acceptor <=> S-Adenosyl-L-homocysteine + Cobalt-precorrin 4 + Acceptor (R11580, EC 2.1.1.272). Catalysed by precorrin-3B C17-methyltransferase / cobalt-factor III methyltransferase: cobJ (EH197_13980).
6. Cobalt-precorrin 4 => Cobalt-precorrin 5A. Cobalt-precorrin 4 + S-Adenosyl-L-methionine <=> Cobalt-precorrin 5A + S-Adenosyl-L-homocysteine (R05810, EC 2.1.1.271). Catalysed by precorrin-4/cobalt-precorrin-4 C11-methyltransferase: EH197_13970.
7. Cobalt-precorrin 5A => Cobalt-precorrin 5B. Cobalt-precorrin 5A + H2O <=> Cobalt-precorrin 5B + Acetaldehyde (R07772, EC 3.7.1.12). Catalysed by cobalt-precorrin 5A hydrolase: EH197_13975.
8. Cobalt-precorrin 5B => Cobalt-precorrin 6. Cobalt-precorrin 5B + S-Adenosyl-L-methionine <=> Cobalt-precorrin 6 + S-Adenosyl-L-homocysteine (R07773, EC 2.1.1.195). Catalysed by cobalt-precorrin-5B (C1)-methyltransferase: EH197_13955.
9. Cobalt-precorrin 6 => Cobalt-dihydro-precorrin 6. Cobalt-precorrin 6 + NADH + H+ <=> Cobalt-dihydro-precorrin 6 + NAD+ (R05812, EC 1.3.1.106). Catalysed by precorrin-6A/cobalt-precorrin-6A reductase: cobK (EH197_13985).
10. Cobalt-dihydro-precorrin 6 => Cobalt-precorrin 7. Cobalt-dihydro-precorrin 6 + S-Adenosyl-L-methionine <=> Cobalt-precorrin 7 + S-Adenosyl-L-homocysteine + CO2 (R07774, EC 2.1.1.196). Catalysed by cobalt-precorrin-6B (C15)-methyltransferase: EH197_13965.
11. Cobalt-precorrin 7 => Cobalt-precorrin 8. Cobalt-precorrin 7 + S-Adenosyl-L-methionine <=> Cobalt-precorrin 8 + S-Adenosyl-L-homocysteine (R07775, EC 2.1.1.289). Catalysed by cobalt-precorrin-7 (C5)-methyltransferase: EH197_13960.
12. Cobalt-precorrin 8 <=> Cobyrinate (R05814, EC 5.4.99.60). Catalysed by precorrin-8X/cobalt-precorrin-8 methylmutase: EH197_13950.
13. Cobyrinate => Cob(II)yrinate a,c diamide. Cobyrinate + 2 L-Glutamine + 2 ATP + 2 H2O <=> Cob(II)yrinate a,c diamide + 2 L-Glutamate + 2 ADP + 2 Orthophosphate (R05815, EC 6.3.5.11). Catalysed by cobyrinic acid a,c-diamide synthase: EH197_13940.

## Cobalamin biosynthesis, cobyrinate a,c-diamide => cobalamin (module M00122, partly present)
1. Cob(II)yrinate a,c diamide => Adenosyl cobyrinate a,c diamide. 2 ATP + 2 Cob(II)yrinate a,c diamide + [Reduced NADPH---hemoprotein reductase] <=> 2 Triphosphate + 2 Adenosyl cobyrinate a,c diamide + [Oxidized NADPH---hemoprotein reductase] (R12184, EC 2.5.1.17). Catalysed by cob(I)alamin adenosyltransferase: EH197_05035, EH197_14030, EH197_15305.
2. Adenosyl cobyrinate a,c diamide => Adenosyl cobyrinate hexaamide. Adenosyl cobyrinate a,c diamide + 4 L-Glutamine + 4 ATP + 4 H2O <=> Adenosyl cobyrinate hexaamide + 4 L-Glutamate + 4 Orthophosphate + 4 ADP (R05225, EC 6.3.5.10). Catalysed by adenosylcobyric acid synthase: EH197_14025.
3. Adenosyl cobyrinate hexaamide => Adenosyl cobinamide. ATP + Adenosyl cobyrinate hexaamide + (R)-1-Aminopropan-2-ol <=> ADP + Orthophosphate + Adenosyl cobinamide (R07302, EC 6.3.1.10). Catalysed by adenosylcobinamide-phosphate synthase: cobD (EH197_13945).
4. Adenosyl cobinamide => Adenosyl cobinamide phosphate. Adenosyl cobinamide + ATP <=> Adenosyl cobinamide phosphate + ADP (R05221, EC 2.7.1.156). Catalysed by adenosylcobinamide kinase / adenosylcobinamide-phosphate guanylyltransferase: EH197_14050. Alternatively: Adenosyl cobinamide + GTP <=> Adenosyl cobinamide phosphate + GDP (R06558, EC 2.7.1.156). Catalysed by adenosylcobinamide kinase / adenosylcobinamide-phosphate guanylyltransferase: EH197_14050.
  Alternative to steps 3-4: Adenosyl cobyrinate hexaamide => Adenosyl cobinamide phosphate. Adenosyl cobyrinate hexaamide + D-1-Aminopropan-2-ol O-phosphate + ATP <=> Adenosyl cobinamide phosphate + ADP + Orthophosphate (R06529, EC 6.3.1.10). Catalysed by adenosylcobinamide-phosphate synthase: cobD.
5. Adenosyl cobinamide phosphate => Adenosine-GDP-cobinamide. Adenosyl cobinamide phosphate + GTP <=> Adenosine-GDP-cobinamide + Diphosphate (R05222, EC 2.7.7.62). Catalysed by adenosylcobinamide kinase / adenosylcobinamide-phosphate guanylyltransferase: EH197_14050.
6. New starting compound: Dimethylbenzimidazole => N1-(5-Phospho-alpha-D-ribosyl)-5,6-dimethylbenzimidazole. Reaction R04148. No gene is listed for this step.
7. N1-(5-Phospho-alpha-D-ribosyl)-5,6-dimethylbenzimidazole => alpha-Ribazole. N1-(5-Phospho-alpha-D-ribosyl)-5,6-dimethylbenzimidazole + H2O <=> alpha-Ribazole + Orthophosphate (R04594, EC 3.1.3.73). Catalysed by alpha-ribazole phosphatase: EH197_14060.
8. Adenosine-GDP-cobinamide + alpha-Ribazole => Cobamide coenzyme. Cobamide coenzyme + GMP <=> Adenosine-GDP-cobinamide + alpha-Ribazole (R05223, EC 2.7.8.26). Catalysed by adenosylcobinamide-GDP ribazoletransferase: cobS (EH197_14055).

## Cobalamin biosynthesis, aerobic, uroporphyrinogen III => precorrin 2 => cobyrinate a,c-diamide (module M00925, partly present)
1. Uroporphyrinogen III => Precorrin 2. Reaction R03194 (cobA), as in step 1 of module M00924.
2. Precorrin 2 => Precorrin 3A. S-Adenosyl-L-methionine + Precorrin 2 <=> S-Adenosyl-L-homocysteine + Precorrin 3A + H+ (R03948, EC 2.1.1.130). Catalysed by precorrin-2/cobalt-factor-2 C20-methyltransferase: EH197_14000.
3. Precorrin 3A => Precorrin 3B. Reaction R05217. No gene is listed for this step.
4. Precorrin 3B => Precorrin 4. S-Adenosyl-L-methionine + Precorrin 3B <=> S-Adenosyl-L-homocysteine + Precorrin 4 (R05180, EC 2.1.1.131). Catalysed by precorrin-3B C17-methyltransferase / cobalt-factor III methyltransferase: cobJ.
5. Precorrin 4 => Precorrin 5. S-Adenosyl-L-methionine + Precorrin 4 <=> S-Adenosyl-L-homocysteine + Precorrin 5 (R05181, EC 2.1.1.133). Catalysed by precorrin-4/cobalt-precorrin-4 C11-methyltransferase: EH197_13970.
6. Precorrin 5 => Precorrin 6X. Reaction R05219. No gene is listed for this step.
7. Precorrin 6X => Precorrin 6Y. Precorrin 6Y + NADP+ <=> Precorrin 6X + NADPH + H+ (R05150, EC 1.3.1.54). Catalysed by precorrin-6A/cobalt-precorrin-6A reductase: cobK.
8. Precorrin 6Y => Precorrin 8X. Reaction R05149. No gene is listed for this step.
9. Precorrin 8X <=> Hydrogenobyrinate (R05177, EC 5.4.99.61). Catalysed by precorrin-8X/cobalt-precorrin-8 methylmutase: EH197_13950.
10. Hydrogenobyrinate => Hydrogenobyrinate a,c diamide. Hydrogenobyrinate + 2 L-Glutamine + 2 ATP + 2 H2O <=> Hydrogenobyrinate a,c diamide + 2 Orthophosphate + 2 L-Glutamate + 2 ADP (R05224, EC 6.3.5.9). Catalysed by cobyrinic acid a,c-diamide synthase: EH197_13940.
11. Hydrogenobyrinate a,c diamide => Cob(II)yrinate a,c diamide. Reaction R05227. No gene is listed for this step.

## Further reactions
  Porphobilinogen => Hydroxymethylbilane. 4 Porphobilinogen + H2O <=> Hydroxymethylbilane + 4 Ammonia (R00084, EC 2.5.1.61). Catalysed by hydroxymethylbilane synthase: EH197_12740, EH197_14035.
  Hydroxymethylbilane => Uroporphyrinogen III. Hydroxymethylbilane <=> Uroporphyrinogen III + H2O (R03165, EC 4.2.1.75). Catalysed by uroporphyrinogen-III synthase: EH197_14040; uroporphyrinogen III methyltransferase / synthase: cobA.
  Coproporphyrinogen III => Protoporphyrinogen IX. Coproporphyrinogen III + 2 S-Adenosyl-L-methionine <=> Protoporphyrinogen IX + 2 CO2 + 2 L-Methionine + 2 5'-Deoxyadenosine (R06895, EC 1.3.98.3). Catalysed by oxygen-independent coproporphyrinogen III oxidase: EH197_14075.
  Protoporphyrinogen IX => Protoporphyrin. Protoporphyrinogen IX + 3 Quinone <=> Protoporphyrin + 3 Hydroquinone (R09489, EC 1.3.5.3). Catalysed by menaquinone-dependent protoporphyrinogen oxidase: EH197_06795.
  Cob(I)yrinate a,c diamide => Adenosyl cobyrinate a,c diamide. Cob(I)yrinate a,c diamide + ATP <=> Adenosyl cobyrinate a,c diamide + Triphosphate (R05220, EC 2.5.1.17). Catalysed by cob(I)alamin adenosyltransferase: EH197_05035, EH197_14030, EH197_15305.
  Cob(I)alamin => Cobamide coenzyme. ATP + Cob(I)alamin <=> Triphosphate + Cobamide coenzyme (R01492, EC 2.5.1.17). Catalysed by cob(I)alamin adenosyltransferase: EH197_05035, EH197_14030, EH197_15305.
  L-Threonine => L-Threonine O-3-phosphate. L-Threonine + ATP <=> L-Threonine O-3-phosphate + ADP (R06531, EC 2.7.1.177). Catalysed by L-threonine kinase: EH197_13935.
  L-Threonine O-3-phosphate => D-1-Aminopropan-2-ol O-phosphate. L-Threonine O-3-phosphate <=> D-1-Aminopropan-2-ol O-phosphate + CO2 (R06530, EC 4.1.1.81). Catalysed by threonine-phosphate decarboxylase: EH197_13930.
  Cobinamide => Adenosyl cobinamide. ATP + Cobinamide <=> Triphosphate + Adenosyl cobinamide (R07268, EC 2.5.1.17). Catalysed by cob(I)alamin adenosyltransferase: EH197_05035, EH197_14030, EH197_15305.

## Compounds on the reference map, across all species
L-Glutamate; Heme; Glycine; L-Threonine; Cobamide coenzyme; 5-Aminolevulinate; Bilirubin; Biliverdin; Cytochrome c; Cob(II)alamin; Siroheme; Cob(I)alamin; Porphobilinogen; Aquacob(III)alamin; Hydroxymethylbilane; Uroporphyrinogen III; Protoporphyrinogen IX; Hemoglobin; Chlorophyllide; Protoporphyrin; Precorrin 2; Uroporphyrin III; 4,5-Dioxopentanoate; Cyanocobalamin; Protochlorophyllide; L-Glutamyl-tRNA(Glu); Transferrin[Fe(II)]2; Dimethylbenzimidazole; Transferrin[Fe(III)]2; (R)-1-Aminopropan-2-ol; Coproporphyrinogen III; Aminoimidazole ribotide; Magnesium protoporphyrin; (S)-4-Amino-5-oxopentanoate; D-1-Aminopropan-2-ol O-phosphate; Magnesium protoporphyrin monomethyl ester; N1-(5-Phospho-alpha-D-ribosyl)-5,6-dimethylbenzimidazole; Chlorophyll a; Chlorophyll b; Uroporphyrinogen I; Uroporphyrin I; Coproporphyrinogen I; Coproporphyrin I; Coproporphyrin III; Precorrin 3A; Cobyrinate; Cobinamide; alpha-Ribazole; Coenzyme F430; Sirohydrochlorin; Apoferritin; Apotransferrin; Oxyhemoglobin; Myoglobin; Cytochrome a; Catalase; Peroxidase; (3Z)-Phycocyanobilin; Bilirubin beta-diglucuronide; L-Urobilinogen; I-Urobilinogen; D-Urobilinogen; L-Urobilin; Urobilin; D-Urobilin; Pheophytin a; Bacteriopheophytin; (3Z)-Phycoerythrobilin; (3Z)-Phytochromobilin; Precorrin 6Y; Precorrin 6X; Hydrogenobyrinate; Precorrin 3B; Precorrin 4; Precorrin 8X; Precorrin 5; Hydrogenobyrinate a,c diamide; Cob(II)yrinate a,c diamide; Cob(I)yrinate a,c diamide; Adenosyl cobyrinate a,c diamide; Adenosyl cobyrinate hexaamide; Adenosyl cobinamide; Adenosyl cobinamide phosphate; Adenosine-GDP-cobinamide; Bacteriochlorophyll a; Bacteriochlorophyll b; Cobalt-sirohydrochlorin; Cobalt-precorrin 4; Cobalt-precorrin 6; Cobalt-dihydro-precorrin 6; Cobalt-precorrin 8; 15,16-Dihydrobiliverdin; 13(1)-Hydroxy-magnesium-protoporphyrin IX 13-monomethyl ester; 13(1)-Oxo-magnesium-protoporphyrin IX 13-monomethyl ester; Divinylprotochlorophyllide; Divinyl chlorophyllide a; Divinylchlorophyll a; Zn-Bacteriochlorophyll a; L-Threonine O-3-phosphate; Fe2+; Fe3+; Heme A; Heme O; Cobalt-precorrin 5A; Cobalt-precorrin 5B; Cobalt-precorrin 7; 7(1)-Hydroxychlorophyllide a; Chlorophyllide b; Cobalt-factor III; Pheophorbide a; Red chlorophyll catabolite; Pyropheophorbide a; Primary fluorescent chlorophyll catabolite; 7(1)-Hydroxychlorophyll a; 3-Vinylbacteriochlorophyllide a; 3-Hydroxyethylbacteriochlorophyllide a; 3-Hydroxyethylchlorophyllide a; Bacteriochlorophyllide a; Bacteriochlorophyllide b; 8-Ethyl-12-methyl-3-vinylbacteriochlorophyllide d; Bacteriochlorophyllide d; Bacteriochlorophyllide c; Bacteriochlorophyll d; Bacteriochlorophyll c; Ferritin; 5-Oxo-delta-bilirubin; Geranylgeranyl bacteriochlorophyllide a; Fe-coproporphyrin III; 8,12-Diethyl-3-vinylbacteriochlorophyllide d; 12-Ethyl-8-propyl-3-vinylbacteriochlorophyllide d; 12-Ethyl-8-isobutyl-3-vinylbacteriochlorophyllide d; 8-Ethyl-12-methylbacteriochlorophyllide d; 8,12-Diethylbacteriochlorophyllide d; 12-Ethyl-8-propylbacteriochlorophyllide d; 12-Ethyl-8-isobutylbacteriochlorophyllide d; Geranylgeranyl bacteriochlorophyllide b; Nickel-sirohydrochlorin; Nickel-sirohydrochlorin a,c-diamide; 15,17(3)-Seco-F430-17(3)-acid; Bacteriochlorophyllide e; Biliverdin-IX-delta; Biliverdin-IX-beta; 5-Hydroxybenzimidazole; 12,18-Didecarboxysiroheme; Dihydro-heme d1; Heme d1; 5-Methoxybenzimidazole; 5-Methoxy-6-methylbenzimidazole

## Modules complete in this genome
  Cobalamin biosynthesis, anaerobic, uroporphyrinogen III => sirohydrochlorin => cobyrinate a,c-diamide (M00924)

## Related pathways
  Purine metabolism; Alanine, aspartate and glutamate metabolism; Glycine, serine and threonine metabolism; Riboflavin metabolism
